AMP biosynthesis via salvage pathway in Oncorhynchus mykiss

Class: Purine metabolism. Proteins placed by automatic annotation (unreviewed entries).

Sub-pathway: AMP from adenine
Step 1 of 1: adenine phosphoribosyltransferase (EC 2.4.2.7). Genes: aprt (A0A060XL37)
  AMP + diphosphate = 5-phospho-alpha-D-ribose 1-diphosphate + adenine [RHEA:16609]

Sub-pathway: AMP from adenosine
Step 1 of 1: adenosine kinase (EC 2.7.1.20). Genes: ENSOMYG00000006884.2 (A0A060WTE4), adkb (A0A8C7UWK3)
  adenosine + ATP = AMP + ADP + H(+) [RHEA:20824]
